A KEGG organism pathway
Organism: Thermoanaerobacter kivui (Prokaryotes > Bacteria > Clostridia > Thermoanaerobacter)
Genes are placed on KEGG's reference pathway by orthology. The organism may not use every step.

Genes
  rpoB (TKV_c20650): DNA-directed RNA polymerase subunit beta [K03043; EC 2.7.7.6]
  rpoC (TKV_c20640): DNA-directed RNA polymerase subunit beta' [K03046; EC 2.7.7.6]
  rpoA (TKV_c20290): DNA-directed RNA polymerase subunit alpha [K03040; EC 2.7.7.6]

The pathway described above: RNA polymerase - Thermoanaerobacter kivui
KEGG pathway tki03020
Class: Genetic Information Processing > Transcription
